One subsystem of AGORA2 Helicobacter bilis WiWa, a genome-scale metabolic model of Helicobacter bilis WiWa, version 2.01: 89 reactions and 11 genes.
Reactions are grouped by the subsystem they have in other AGORA2 strains.

- H+ + Malonyl-[acyl-carrier protein] + Octanoyl-ACP (n-C8:0ACP) → 3-Oxodecanoyl-[acyl-carrier protein] + acyl carrier protein + CO2 in the cytoplasm. 3-oxoacyl-[acyl-carrier-protein] synthase (n-C10:0) (EC 2.3.1.41), encoded by C826_RS04850 and (C826_RS01630 or C826_RS03590).
- 3-Oxodecanoyl-[acyl-carrier protein] + H+ + NADPH ⇌ (R)-3-Hydroxydecanoyl-[acyl-carrier protein] + NADP+ in the cytoplasm. 3-oxoacyl-[acyl-carrier-protein] reductase (n-C10:0) (EC 1.1.1.100), encoded by C826_RS01615 or C826_RS08100 or C826_RS01650 or C826_RS09260 or C826_RS00685 or fabG.
- acyl carrier protein + ATP + laurate → AMP + Dodecanoyl-ACP (n-C12:0ACP) + Diphosphate in the cytoplasm. acyl-[acyl-carrier-protein] synthetase  (n-C12:0) (EC 6.2.1.20), no gene assigned.
- Dodecanoyl-ACP (n-C12:0ACP) + H+ + Malonyl-[acyl-carrier protein] → 3-Oxotetradecanoyl-[acyl-carrier protein] + acyl carrier protein + CO2 in the cytoplasm. 3-oxoacyl-[acyl-carrier-protein] synthase (n-C14:0) (EC 2.3.1.41), encoded by (C826_RS01630 or C826_RS03590) and C826_RS04850.
- 3-Oxotetradecanoyl-[acyl-carrier protein] + H+ + NADPH ⇌ (R)-3-Hydroxytetradecanoyl-[acyl-carrier protein] + NADP+ in the cytoplasm. 3-oxoacyl-[acyl-carrier-protein] reductase (n-C14:0) (EC 1.1.1.100), encoded by C826_RS01615 or C826_RS01650 or C826_RS08100 or C826_RS09260 or C826_RS00685 or fabG.
- 10-methyl-undecanoyl-ACP + H+ + Malonyl-[acyl-carrier protein] → 12-methyl-3-oxo-tridecanoyl-ACP + acyl carrier protein + CO2 in the cytoplasm. 10-methyl-undecanoyl-ACPmalonyl-[acyl-carrier-protein] C-acyltransferase (decarboxylating) (EC 2.3.1.41), encoded by C826_RS04850 and (C826_RS01630 or C826_RS03590).
- 12-methyl-3-oxo-tridecanoyl-ACP + H+ + NADPH ⇌ 12-methyl-3-hydroxy-tridecanoyl-ACP + NADP+ in the cytoplasm. 12-methyl-3-oxo-tridecanoyl-ACPNADP+ oxidoreductase (EC 1.1.1.100), encoded by C826_RS09260 or C826_RS00685 or C826_RS01615 or C826_RS08100 or C826_RS01650.
- Decanoyl-ACP (n-C10:0ACP) + H+ + Malonyl-[acyl-carrier protein] → 3-Oxododecanoyl-[acyl-carrier protein] + acyl carrier protein + CO2 in the cytoplasm. 3-oxoacyl-[acyl-carrier-protein] synthase (n-C12:0) (EC 2.3.1.41), encoded by (C826_RS03590 or C826_RS01630) and C826_RS04850.
- 3-Oxododecanoyl-[acyl-carrier protein] + H+ + NADPH ⇌ (R)-3-Hydroxydodecanoyl-[acyl-carrier protein] + NADP+ in the cytoplasm. 3-oxoacyl-[acyl-carrier-protein] reductase (n-C12:0) (EC 1.1.1.100), encoded by C826_RS01650 or C826_RS08100 or C826_RS01615 or C826_RS00685 or C826_RS09260 or fabG.
- 12-methyl-tridecanoyl-ACP + H+ + Malonyl-[acyl-carrier protein] → 14-methyl-3-oxo-pentadecanoyl-ACP + acyl carrier protein + CO2 in the cytoplasm. 12-methyl-tridecanoyl-ACPmalonyl-[acyl-carrier-protein] C-acyltransferase (decarboxylating) (EC 2.3.1.41), encoded by (C826_RS03590 or C826_RS01630) and C826_RS04850.
- 14-methyl-3-oxo-pentadecanoyl-ACP + H+ + NADPH ⇌ 14-methyl-3-hydroxy-pentadecanoyl-ACP + NADP+ in the cytoplasm. 14-methyl-3-oxo-pentadecanoyl-ACPNADP+ oxidoreductase (EC 1.1.1.100), encoded by C826_RS01650 or C826_RS08100 or C826_RS01615 or C826_RS00685 or C826_RS09260.
- H+ + Malonyl-[acyl-carrier protein] + Myristoyl-ACP (n-C14:0ACP) → 3-Oxohexadecanoyl-[acyl-carrier protein] + acyl carrier protein + CO2 in the cytoplasm. 3-oxoacyl-[acyl-carrier-protein] synthase (n-C16:0) (EC 2.3.1.41), encoded by (C826_RS03590 or C826_RS01630) and C826_RS04850.
- 3-Oxohexadecanoyl-[acyl-carrier protein] + H+ + NADPH ⇌ R-3-hydroxypalmitoyl-[acyl-carrier protein] + NADP+ in the cytoplasm. 3-oxoacyl-[acyl-carrier-protein] reductase (n-C16:0) (EC 1.1.1.100), encoded by C826_RS00685 or C826_RS09260 or C826_RS01650 or C826_RS08100 or C826_RS01615 or fabG.
- H+ + Malonyl-[acyl-carrier protein] + Palmitoyl-ACP (n-C16:0ACP) → 3-Oxooctadecanoyl-[acyl-carrier protein] + acyl carrier protein + CO2 in the cytoplasm. 3-oxoacyl-[acyl-carrier-protein] synthase (n-C18:0) (EC 2.3.1.41), encoded by (C826_RS01630 or C826_RS03590) and C826_RS04850.
- 3-Oxooctadecanoyl-[acyl-carrier protein] + H+ + NADPH ⇌ (R)-3-Hydroxyoctadecanoyl-[acyl-carrier protein] + NADP+ in the cytoplasm. 3-oxoacyl-[acyl-carrier-protein] reductase (n-C18:0) (EC 1.1.1.100), encoded by C826_RS09260 or C826_RS00685 or C826_RS01615 or C826_RS08100 or C826_RS01650.
- 2-methylpropionyl-ACP,isobutyryl-ACP + H+ + Malonyl-[acyl-carrier protein] → 4-methyl-3-oxo-pentanoyl-ACP + acyl carrier protein + CO2 in the cytoplasm. 2-methylpropionyl-ACPmalonyl-[acyl-carrier-protein] C-acyltransferase (decarboxylating) (EC 2.3.1.41), encoded by C826_RS04850 and (C826_RS03590 or C826_RS01630).
- 4-methyl-3-oxo-pentanoyl-ACP + H+ + NADPH ⇌ 4-methyl-3-hydroxy-pentanoyl-ACP + NADP+ in the cytoplasm. 4-methyl-3-oxo-pentanoyl-ACPNADP+ oxidoreductase (EC 1.1.1.100), encoded by C826_RS01615 or C826_RS01650 or C826_RS08100 or C826_RS09260 or C826_RS00685.
- 3-methylbutanoyl-ACP,isovaleryl-ACP + H+ + Malonyl-[acyl-carrier protein] → 5-methyl-3-oxo-hexanoyl-ACP + acyl carrier protein + CO2 in the cytoplasm. 3-methylbutanoyl-ACPmalonyl-[acyl-carrier-protein] C-acyltransferase (decarboxylating) (EC 2.3.1.41), encoded by C826_RS04850 and (C826_RS01630 or C826_RS03590).
- 5-methyl-3-oxo-hexanoyl-ACP + H+ + NADPH ⇌ 5-methyl-3-hydroxy-hexanoyl-ACP + NADP+ in the cytoplasm. 5-methyl-3-oxo-hexanoyl-ACPNADP+ oxidoreductase (EC 1.1.1.100), encoded by C826_RS00685 or C826_RS09260 or C826_RS08100 or C826_RS01650 or C826_RS01615.
- 5-methyl-3-hydroxy-hexanoyl-ACP → 5-methyl-trans-hex-2-enoyl-ACP + H2O in the cytoplasm. 5-methyl-3-hydroxy-hexanoyl-ACP hydro-lyase (EC 4.2.1.59), no gene assigned.
- 5-methyl-trans-hex-2-enoyl-ACP + H+ + NADH → 5-methyl-hexanoyl-ACP + NAD+ in the cytoplasm. 5-methyl-trans-hex-2-enoyl-ACPNAD+ oxidoreductase (A-specific) (EC 1.3.1.9), no gene assigned.
- 5-methyl-hexanoyl-ACP + H+ + Malonyl-[acyl-carrier protein] → 7-methyl-3-oxo-octanoyl-ACP + acyl carrier protein + CO2 in the cytoplasm. 5-methyl-hexanoyl-ACPmalonyl-[acyl-carrier-protein] C-acyltransferase (decarboxylating) (EC 2.3.1.41), encoded by C826_RS04850 and (C826_RS01630 or C826_RS03590).
- 7-methyl-3-oxo-octanoyl-ACP + H+ + NADPH ⇌ 7-methyl-3-hydroxy-octanoyl-ACP + NADP+ in the cytoplasm. 7-methyl-3-oxo-octanoyl-ACPNADP+ oxidoreductase (EC 1.1.1.100), encoded by C826_RS01615 or C826_RS01650 or C826_RS08100 or C826_RS09260 or C826_RS00685.
- 7-methyl-3-hydroxy-octanoyl-ACP → 7-methyl-trans-oct-2-enoyl-ACP + H2O in the cytoplasm. 7-methyl-3-hydroxy-octanoyl-ACP hydro-lyase (EC 4.2.1.59), no gene assigned.
- 7-methyl-trans-oct-2-enoyl-ACP + H+ + NADH → 7-methyl-octanoyl-ACP + NAD+ in the cytoplasm. 7-methyl-trans-oct-2-enoyl-ACPNAD+ oxidoreductase (A-specific) (EC 1.3.1.9), no gene assigned.
- 7-methyl-octanoyl-ACP + H+ + Malonyl-[acyl-carrier protein] → 9-methyl-3-oxo-decanoyl-ACP + acyl carrier protein + CO2 in the cytoplasm. 7-methyl-octanoyl-ACPmalonyl-[acyl-carrier-protein] C-acyltransferase (decarboxylating) (EC 2.3.1.41), encoded by C826_RS04850 and (C826_RS01630 or C826_RS03590).
- 9-methyl-3-oxo-decanoyl-ACP + H+ + NADPH ⇌ 9-methyl-3-hydroxy-decanoyl-ACP + NADP+ in the cytoplasm. 9-methyl-3-oxo-decanoyl-ACPNADP+ oxidoreductase (EC 1.1.1.100), encoded by C826_RS00685 or C826_RS09260 or C826_RS01650 or C826_RS08100 or C826_RS01615.
- 9-methyl-3-hydroxy-decanoyl-ACP → 9-methyl-trans-dec-2-enoyl-ACP + H2O in the cytoplasm. 9-methyl-3-hydroxy-decanoyl-ACP hydro-lyase (EC 4.2.1.59), no gene assigned.
- 9-methyl-trans-dec-2-enoyl-ACP + H+ + NADH → 9-methyl-decanoyl-ACP + NAD+ in the cytoplasm. 9-methyl-trans-dec-2-enoyl-ACPNAD+ oxidoreductase (A-specific) (EC 1.3.1.9), no gene assigned.
- 9-methyl-decanoyl-ACP + H+ + Malonyl-[acyl-carrier protein] → 11-methyl-3-oxo-dodecanoyl-ACP + acyl carrier protein + CO2 in the cytoplasm. 9-methyl-decanoyl-ACPmalonyl-[acyl-carrier-protein] C-acyltransferase (decarboxylating) (EC 2.3.1.41), encoded by C826_RS04850 and (C826_RS01630 or C826_RS03590).
- 11-methyl-3-oxo-dodecanoyl-ACP + H+ + NADPH ⇌ 11-methyl-3-hydroxy-dodecanoyl-ACP + NADP+ in the cytoplasm. 11-methyl-3-oxo-dodecanoyl-ACPNADP+ oxidoreductase (EC 1.1.1.100), encoded by C826_RS08100 or C826_RS01650 or C826_RS01615 or C826_RS00685 or C826_RS09260.
- 11-methyl-3-hydroxy-dodecanoyl-ACP → 11-methyl-trans-dodec-2-enoyl-ACP + H2O in the cytoplasm. 11-methyl-3-hydroxy-dodecanoyl-ACP hydro-lyase (EC 4.2.1.59), no gene assigned.
- 11-methyl-trans-dodec-2-enoyl-ACP + H+ + NADPH → 11-methyl-dodecanoyl-ACP + NADP+ in the cytoplasm. 11mtddec2eACP[c][e]:nad[c]P+ oxidoreductase (A-specific) (EC 1.3.1.10), no gene assigned.
- 11-methyl-dodecanoyl-ACP + H+ + Malonyl-[acyl-carrier protein] → 13-methyl-3-oxo-tetra-decanoyl-ACP + acyl carrier protein + CO2 in the cytoplasm. 11-methyl-dodecanoyl-ACPmalonyl-[acyl-carrier-protein] C-acyltransferase (decarboxylating) (EC 2.3.1.41), encoded by (C826_RS03590 or C826_RS01630) and C826_RS04850.
- 13-methyl-3-oxo-tetra-decanoyl-ACP + H+ + NADPH ⇌ 13-methyl-3-hydroxy-tetra-decanoyl-ACP + NADP+ in the cytoplasm. 13-methyl-3-oxo-tetra-decanoyl-ACPNADP+ oxidoreductase (EC 1.1.1.100), encoded by C826_RS08100 or C826_RS01650 or C826_RS01615 or C826_RS00685 or C826_RS09260.
- 13-methyl-3-hydroxy-tetra-decanoyl-ACP → 13-methyl-trans-tetra-dec-2-enoyl-ACP + H2O in the cytoplasm. 13-methyl-3-hydroxy-tetra-decanoyl-ACP hydro-lyase (EC 4.2.1.59), no gene assigned.
- 13-methyl-trans-tetra-dec-2-enoyl-ACP + H+ + NADPH → 13-methyl-tetra-decanoyl-ACP + NADP+ in the cytoplasm. 13mtmrs2eACP[c][e]:nad[c]P+ oxidoreductase (A-specific) (EC 1.3.1.10), no gene assigned.
- 13-methyl-tetra-decanoyl-ACP + H+ + Malonyl-[acyl-carrier protein] → 15-methyl-3-oxo-hexa-decanoyl-ACP + acyl carrier protein + CO2 in the cytoplasm. 13-methyl-tetra-decanoyl-ACPmalonyl-[acyl-carrier-protein] C-acyltransferase (decarboxylating) (EC 2.3.1.41), encoded by (C826_RS03590 or C826_RS01630) and C826_RS04850.
- 15-methyl-3-oxo-hexa-decanoyl-ACP + H+ + NADPH ⇌ 15-methyl-3-hydroxy-hexa-decanoyl-ACP + NADP+ in the cytoplasm. 15-methyl-3-oxo-hexa-decanoyl-ACPNADP+ oxidoreductase (EC 1.1.1.100), encoded by C826_RS09260 or C826_RS00685 or C826_RS01615 or C826_RS01650 or C826_RS08100.
- 15-methyl-3-hydroxy-hexa-decanoyl-ACP → 15-methyl-trans-hexa-dec-2-enoyl-ACP + H2O in the cytoplasm. 15-methyl-3-hydroxy-hexa-decanoyl-ACP hydro-lyase (EC 4.2.1.59), no gene assigned.
- 15-methyl-trans-hexa-dec-2-enoyl-ACP + H+ + NADPH → 15-methyl-hexa-decanoyl-ACP + NADP+ in the cytoplasm. 15mtpalm2eACP[c][e]:nad[c]P+ oxidoreductase (A-specific) (EC 1.3.1.10), no gene assigned.
- 2-methylbutanoyl-ACP,2-methylbutyryl-ACP + H+ + Malonyl-[acyl-carrier protein] → 4-methyl-3-oxo-hexanoyl-ACP + acyl carrier protein + CO2 in the cytoplasm. 4-methyl-3-oxo-hexanoyl-ACPmalonyl-[acyl-carrier-protein] C-acyltransferase (decarboxylating) (EC 2.3.1.41), encoded by C826_RS04850 and (C826_RS03590 or C826_RS01630).
- 4-methyl-3-oxo-hexanoyl-ACP + H+ + NADPH ⇌ 4-methyl-3-hydroxy-hexanoyl-ACP + NADP+ in the cytoplasm. 4-methyl-3-oxo-hexanoyl-ACPNADP+ oxidoreductase (EC 1.1.1.100), encoded by C826_RS00685 or C826_RS09260 or C826_RS08100 or C826_RS01650 or C826_RS01615.
- 4-methyl-3-hydroxy-hexanoyl-ACP → 4-methyl-trans-hex-2-enoyl-ACP + H2O in the cytoplasm. 4-methyl-3-hydroxy-hexanoyl-ACP hydro-lyase (EC 4.2.1.59), no gene assigned.
- 4-methyl-trans-hex-2-enoyl-ACP + H+ + NADH → 4-methyl-hexanoyl-ACP + NAD+ in the cytoplasm. 4-methyl-trans-hex-2-enoyl-ACPNAD+ oxidoreductase (A-specific) (EC 1.3.1.9), no gene assigned.
- 4-methyl-hexanoyl-ACP + H+ + Malonyl-[acyl-carrier protein] → 6-methyl-3-oxo-octanoyl-ACP + acyl carrier protein + CO2 in the cytoplasm. 4-methyl-hexanoyl-ACPmalonyl-[acyl-carrier-protein] C-acyltransferase (decarboxylating) (EC 2.3.1.41), encoded by (C826_RS01630 or C826_RS03590) and C826_RS04850.
- 6-methyl-3-oxo-octanoyl-ACP + H+ + NADPH ⇌ 6-methyl-3-hydroxy-octanoyl-ACP + NADP+ in the cytoplasm. 6-methyl-3-oxo-octanoyl-ACPNADP+ oxidoreductase (EC 1.1.1.100), encoded by C826_RS01650 or C826_RS08100 or C826_RS01615 or C826_RS00685 or C826_RS09260.
- 6-methyl-3-hydroxy-octanoyl-ACP → 6-methyl-trans-oct-2-enoyl-ACP + H2O in the cytoplasm. 6-methyl-3-hydroxy-octanoyl-ACP hydro-lyase (EC 4.2.1.59), no gene assigned.
- 6-methyl-trans-oct-2-enoyl-ACP + H+ + NADH → 6-methyl-octanoyl-ACP + NAD+ in the cytoplasm. 6-methyl-trans-oct-2-enoyl-ACPNAD+ oxidoreductase (A-specific) (EC 1.3.1.9), no gene assigned.
- 6-methyl-octanoyl-ACP + H+ + Malonyl-[acyl-carrier protein] → 8-methyl-3-oxo-decanoyl-ACP + acyl carrier protein + CO2 in the cytoplasm. 6-methyl-octanoyl-ACPmalonyl-[acyl-carrier-protein] C-acyltransferase (decarboxylating) (EC 2.3.1.41), encoded by (C826_RS01630 or C826_RS03590) and C826_RS04850.
- 8-methyl-3-oxo-decanoyl-ACP + H+ + NADPH ⇌ 8-methyl-3-hydroxy-decanoyl-ACP + NADP+ in the cytoplasm. 8-methyl-3-oxo-decanoyl-ACPNADP+ oxidoreductase (EC 1.1.1.100), encoded by C826_RS09260 or C826_RS00685 or C826_RS01615 or C826_RS08100 or C826_RS01650.
- 8-methyl-3-hydroxy-decanoyl-ACP → 8-methyl-trans-dec-2-enoyl-ACP + H2O in the cytoplasm. 8-methyl-3-hydroxy-decanoyl-ACP hydro-lyase (EC 4.2.1.59), no gene assigned.
- 8-methyl-trans-dec-2-enoyl-ACP + H+ + NADH → 8-methyl-decanoyl-ACP + NAD+ in the cytoplasm. 8-methyl-trans-dec-2-enoyl-ACPNAD+ oxidoreductase (A-specific) (EC 1.3.1.9), no gene assigned.
- 8-methyl-decanoyl-ACP + H+ + Malonyl-[acyl-carrier protein] → 10-methyl-3-oxo-dodecanoyl-ACP + acyl carrier protein + CO2 in the cytoplasm. 8-methyl-decanoyl-ACPmalonyl-[acyl-carrier-protein] C-acyltransferase (decarboxylating) (EC 2.3.1.41), encoded by (C826_RS01630 or C826_RS03590) and C826_RS04850.
- 10-methyl-3-oxo-dodecanoyl-ACP + H+ + NADPH ⇌ 10-methyl-3-hydroxy-dodecanoyl-ACP + NADP+ in the cytoplasm. 10-methyl-3-oxo-dodecanoyl-ACPNADP+ oxidoreductase (EC 1.1.1.100), encoded by C826_RS08100 or C826_RS01650 or C826_RS01615 or C826_RS00685 or C826_RS09260.
- 10-methyl-3-hydroxy-dodecanoyl-ACP → 10-methyl-trans-dodec-2-enoyl-ACP + H2O in the cytoplasm. 10-methyl-3-hydroxy-dodecanoyl-ACP hydro-lyase (EC 4.2.1.59), no gene assigned.
- 10-methyl-trans-dodec-2-enoyl-ACP + H+ + NADPH → 10-methyl-dodecanoyl-ACP + NADP+ in the cytoplasm. 10mtddec2eACP[c][e]:nad[c]P+ oxidoreductase (A-specific) (EC 1.3.1.10), no gene assigned.
- 10-methyl-dodecanoyl-ACP + H+ + Malonyl-[acyl-carrier protein] → 12-methyl-3-oxo-tetra-decanoyl-ACP + acyl carrier protein + CO2 in the cytoplasm. 10-methyl-dodecanoyl-ACPmalonyl-[acyl-carrier-protein] C-acyltransferase (decarboxylating) (EC 2.3.1.41), encoded by C826_RS04850 and (C826_RS01630 or C826_RS03590).
- 12-methyl-3-oxo-tetra-decanoyl-ACP + H+ + NADPH ⇌ 12-methyl-3-hydroxy-tetra-decanoyl-ACP + NADP+ in the cytoplasm. 12-methyl-3-oxo-tetra-decanoyl-ACPNADP+ oxidoreductase (EC 1.1.1.100), encoded by C826_RS09260 or C826_RS00685 or C826_RS01615 or C826_RS08100 or C826_RS01650.
- 12-methyl-3-hydroxy-tetra-decanoyl-ACP → 12-methyl-trans-tetra-dec-2-enoyl-ACP + H2O in the cytoplasm. 12-methyl-3-hydroxy-tetra-decanoyl-ACP hydro-lyase (EC 4.2.1.59), no gene assigned.
- 12-methyl-trans-tetra-dec-2-enoyl-ACP + H+ + NADH → 12-methyl-tetra-decanoyl-ACP + NAD+ in the cytoplasm. 12-methyl-trans-tetra-dec-2-enoyl-ACPNAD+ oxidoreductase (A-specific) (EC 1.3.1.9), no gene assigned.
- 12-methyl-tetra-decanoyl-ACP + H+ + Malonyl-[acyl-carrier protein] → 14-methyl-3-oxo-hexa-decanoyl-ACP + acyl carrier protein + CO2 in the cytoplasm. 12-methyl-tetra-decanoyl-ACPmalonyl-[acyl-carrier-protein] C-acyltransferase (decarboxylating) (EC 2.3.1.41), encoded by C826_RS04850 and (C826_RS01630 or C826_RS03590).
- 14-methyl-3-oxo-hexa-decanoyl-ACP + H+ + NADPH ⇌ 14-methyl-3-hydroxy-hexa-decanoyl-ACP + NADP+ in the cytoplasm. 14-methyl-3-oxo-hexa-decanoyl-ACPNADP+ oxidoreductase (EC 1.1.1.100), encoded by C826_RS01615 or C826_RS01650 or C826_RS08100 or C826_RS09260 or C826_RS00685.
- 14-methyl-3-hydroxy-hexa-decanoyl-ACP → 14-methyl-trans-hexa-dec-2-enoyl-ACP + H2O in the cytoplasm. 14-methyl-3-hydroxy-hexa-decanoyl-ACP hydro-lyase (EC 4.2.1.59), no gene assigned.
- 14-methyl-trans-hexa-dec-2-enoyl-ACP + H+ + NADPH → 14-methyl-hexa-decanoyl-ACP + NADP+ in the cytoplasm. 14mtpalm2eACP[c][e]:nad[c]P+ oxidoreductase (A-specific) (EC 1.3.1.10), no gene assigned.
- 4-methyl-pentanoyl-ACP + H+ + Malonyl-[acyl-carrier protein] → 6-methyl-3-oxo-heptanoyl-ACP + acyl carrier protein + CO2 in the cytoplasm. 4-methyl-pentanoyl-ACPmalonyl-[acyl-carrier-protein] C-acyltransferase (decarboxylating) (EC 2.3.1.41), encoded by (C826_RS01630 or C826_RS03590) and C826_RS04850.
- 6-methyl-3-oxo-heptanoyl-ACP + H+ + NADPH ⇌ 6-methyl-3-hydroxy-heptanoyl-ACP + NADP+ in the cytoplasm. 6-methyl-3-oxo-heptanoyl-ACPNADP+ oxidoreductase (EC 1.1.1.100), encoded by C826_RS00685 or C826_RS09260 or C826_RS01650 or C826_RS08100 or C826_RS01615.
- Butyryl-ACP (n-C4:0ACP) + H+ + Malonyl-[acyl-carrier protein] → 3-Oxohexanoyl-[acyl-carrier protein] + acyl carrier protein + CO2 in the cytoplasm. 3-oxoacyl-[acyl-carrier-protein] synthase (n-C6:0) (EC 2.3.1.41), encoded by C826_RS04850 and (C826_RS03590 or C826_RS01630).
- 3-Oxohexanoyl-[acyl-carrier protein] + H+ + NADPH ⇌ (R)-3-Hydroxyhexanoyl-[acyl-carrier protein] + NADP+ in the cytoplasm. 3-oxoacyl-[acyl-carrier-protein] reductase (n-C6:0) (EC 1.1.1.100), encoded by C826_RS09260 or C826_RS00685 or C826_RS01615 or C826_RS08100 or C826_RS01650 or fabG.
- 6-methyl-heptanoyl-ACP + H+ + Malonyl-[acyl-carrier protein] → 8-methyl-3-oxo-nonanoyl-ACP + acyl carrier protein + CO2 in the cytoplasm. 6-methyl-heptanoyl-ACPmalonyl-[acyl-carrier-protein] C-acyltransferase (decarboxylating) (EC 2.3.1.41), encoded by C826_RS04850 and (C826_RS01630 or C826_RS03590).
- 8-methyl-3-oxo-nonanoyl-ACP + H+ + NADPH ⇌ 8-methyl-3-hydroxy-nonanoyl-ACP + NADP+ in the cytoplasm. 8-methyl-3-oxo-nonanoyl-ACPNADP+ oxidoreductase (EC 1.1.1.100), encoded by C826_RS01650 or C826_RS08100 or C826_RS01615 or C826_RS00685 or C826_RS09260.
- H+ + Hexanoyl-ACP (n-C6:0ACP) + Malonyl-[acyl-carrier protein] → 3-Oxooctanoyl-[acyl-carrier protein] + acyl carrier protein + CO2 in the cytoplasm. 3-oxoacyl-[acyl-carrier-protein] synthase (n-C8:0) (EC 2.3.1.41), encoded by (C826_RS01630 or C826_RS03590) and C826_RS04850.
- 3-Oxooctanoyl-[acyl-carrier protein] + H+ + NADPH ⇌ (R)-3-Hydroxyoctanoyl-[acyl-carrier protein] + NADP+ in the cytoplasm. 3-oxoacyl-[acyl-carrier-protein] reductase (n-C8:0) (EC 1.1.1.100), encoded by C826_RS09260 or C826_RS00685 or C826_RS01615 or C826_RS01650 or C826_RS08100 or fabG.
- 8-methyl-nonanoyl-ACP + H+ + Malonyl-[acyl-carrier protein] → 10-methyl-3-oxo-undecanoyl-ACP + acyl carrier protein + CO2 in the cytoplasm. 8-methyl-nonanoyl-ACPmalonyl-[acyl-carrier-protein] C-acyltransferase (decarboxylating) (EC 2.3.1.41), encoded by (C826_RS01630 or C826_RS03590) and C826_RS04850.
- 10-methyl-3-oxo-undecanoyl-ACP + H+ + NADPH ⇌ 10-methyl-3-hydroxy-undecanoyl-ACP + NADP+ in the cytoplasm. 10-methyl-3-oxo-undecanoyl-ACPNADP+ oxidoreductase (EC 1.1.1.100), encoded by C826_RS01615 or C826_RS01650 or C826_RS08100 or C826_RS09260 or C826_RS00685.
- ATP + CoA + tetradecanoate (n-C14:0) → AMP + Diphosphate + Tetradecanoyl-CoA (n-C14:0CoA) in the cytoplasm. Fatty-Acid- Coenzyme A Ligase (Tetradecanoate) (EC 6.2.1.3), encoded by C826_RS01640 or C826_RS09240.
- ATP + CoA + Hexadecanoate (n-C16:0) → AMP + Palmitoyl-CoA (n-C16:0CoA) + Diphosphate in the cytoplasm. C160 Fatty Acid Activation (EC 6.2.1.3), encoded by C826_RS09240 or C826_RS01640.
- ATP + CoA + Hexadecenoate (n-C16:1) ⇌ AMP + Hexadecenoyl-CoA (n-C16:1CoA) + Diphosphate in the cytoplasm. Fatty-Acid- Coenzyme A Ligase (Hexadecenoate), encoded by C826_RS01640 or C826_RS09240.
- ATP + CoA + octadecanoate (n-C18:0) → AMP + Diphosphate + Stearoyl-CoA (n-C18:0CoA) in the cytoplasm. C180 Fatty Acid Activation (EC 6.2.1.3), encoded by C826_RS09240 or C826_RS01640.
- ATP + CoA + octadecenoate (n-C18:1) → AMP + Octadecenoyl-CoA (n-C18:1CoA) + Diphosphate in the cytoplasm. C181 Fatty Acid Activation (EC 6.2.1.3), encoded by C826_RS01640 or C826_RS09240.
- ATP + CoA + Fatty acid (Anteiso-C15:0) ⇌ fa4coa,Anteiso-C15:0 CoA Anteisopentadecanoyl-CoA + AMP + Diphosphate in the cytoplasm. fatty-acid--CoA ligase (ANTEISO15) (EC 6.2.1.3), encoded by C826_RS01640 or C826_RS09240.
- ATP + CoA + Fatty acid (Anteiso-C17:0) ⇌ fa12coa,Anteiso-C17:0 CoA Anteisoheptadecanoyl-CoA + AMP + Diphosphate in the cytoplasm. fatty-acid--CoA ligase (ANTEISO17) (EC 6.2.1.3), encoded by C826_RS09240 or C826_RS01640.
- ATP + CoA + Fatty acid (Iso-C14:0) ⇌ AMP + fa1coa,Iso-C14:0 CoA Isotetradecanoyl-CoA + Diphosphate in the cytoplasm. fatty-acid--CoA ligase (ISO14) (EC 6.2.1.3), encoded by C826_RS09240 or C826_RS01640.
- ATP + CoA + Fatty acid (Iso-C15:0) ⇌ AMP + fa3coa,Iso-C15:0 CoA Isopentadecanoyl-CoA + Diphosphate in the cytoplasm. fatty-acid--CoA ligase (ISO15) (EC 6.2.1.3), encoded by C826_RS09240 or C826_RS01640.
- ATP + CoA + Fatty acid (iso-C16:0) ⇌ AMP + fa6coa,Iso-C16:0 CoA Isohexadecanoyl-CoA + Diphosphate in the cytoplasm. fatty-acid--CoA ligase (ISO16) (EC 6.2.1.3), encoded by C826_RS01640 or C826_RS09240.
- ATP + CoA + Fatty acid (Iso-C17:0) ⇌ AMP + fa11coa, Iso-C17:0 CoA Isoheptadecanoyl-CoA + Diphosphate in the cytoplasm. fatty-acid--CoA ligase (ISO17) (EC 6.2.1.3), encoded by C826_RS01640 or C826_RS09240.
- Acetyl-ACP + H+ + Malonyl-[acyl-carrier protein] → acyl carrier protein + Acetoacetyl-ACP + CO2 in the cytoplasm. beta-ketoacyl-ACP synthase (EC 2.3.1.41), encoded by (C826_RS03590 or C826_RS01630) and C826_RS04850.
- Acetoacetyl-ACP + H+ + NADPH ⇌ (3R)-3-Hydroxyacyl-[acyl-carrier protein] + NADP+ in the cytoplasm. 3-oxoacyl-[acyl-carrier-protein] reductase (n-C4:0) (EC 1.1.1.100), encoded by C826_RS00685 or C826_RS09260 or C826_RS01650 or C826_RS08100 or C826_RS01615 or fabG.
- 3-Oxostearoyl-ACP + H+ + NADPH → 3-Hydroxystearoyl-ACP + NADP+ in the cytoplasm. Fatty Acid Synthase Polyunsaturated Fatty Acid Biosynthesis (EC 2.3.1.85), encoded by fabG.

Genes: C826_RS01615, C826_RS08100, C826_RS01650, C826_RS09260, C826_RS00685, fabG, C826_RS04850, C826_RS01630, C826_RS03590, C826_RS01640, C826_RS09240

Subsystem: Fatty acid synthesis